Fatty acid biosynthesis in Sanguibacter antarcticus

Class: Lipid metabolism. Proteins placed by automatic annotation (unreviewed entries).

Member: beta-ketoacyl-[acyl-carrier-protein] synthase III (EC 2.3.1.180). Genes: fabH (ATL42_0689, A0A2A9E3R7)
  malonyl-[ACP] + acetyl-CoA + H(+) = 3-oxobutanoyl-[ACP] + CO2 + CoA [RHEA:12080]
Member: beta-ketoacyl-[acyl-carrier-protein] synthase I (EC 2.3.1.41); beta-ketoacyl-[acyl-carrier-protein] synthase II (EC 2.3.1.179). Genes: ATL42_0687 (A0A2A9E1B9)
  a fatty acyl-[ACP] + malonyl-[ACP] + H(+) = a 3-oxoacyl-[ACP] + holo-[ACP] + CO2 [RHEA:22836]
  (9Z)-hexadecenoyl-[ACP] + malonyl-[ACP] + H(+) = 3-oxo-(11Z)-octadecenoyl-[ACP] + holo-[ACP] + CO2 [RHEA:55040]
Other members. Genes: acpP (ATL42_0688, A0A2A9E1L3)
